L-citrulline biosynthesis

Organism: Hordeum vulgare subsp. vulgare
Source: BarleyCyc enzyme list, placed on PMN pathways by enzyme name (computationally predicted pathway/genome database)

Identifier: CITRULBIO-PWY
Pathway class: L-citrulline Biosynthesis
Linked pathways: L-proline -> L-proline biosynthesis I; L-glutamine -> L-glutamine biosynthesis I
Evidence in the reference record: computational

Summary (from the reference record of this pathway):
General Information: L-citrulline is a non-standard amino acid that is not normally incorporated into proteins during protein synthesis. The name citrulline was coined in 1930 from Citrullus lanatus var lanatus, the Latin name of the watermelon, from which it was first isolated. Citrulline might be an import metabolite involved in the shuttling of nitrogen between the mitochondrion and chloroplast. The existence of an ornithine-citrulline shuttle has been speculated. This shuttle would allow the safe transport of the toxic metabolite ammonia in the form of amino acids. The ornithine-citrulline shuttle also provides a means for the transport of carbon dioxide from mitochondria to plastids [PMID 16143558]. L-ornithine is an important precursor in the biosynthesis of polyamines. Note on the pathway's relevance in Arabidopsis: To the best of our knowledge, the pathway presented here has not been confirmed although all the steps of which it is composed have enzymes associated to them (experimentally demonstrated or not). For this reason, we have kept this pathway in the database until further evidence proves or disprove its existence. In plants, the conversion of L-glutamate to L-glutamate-5-semialdehyde is catalyzed by a bifunctional enzyme, δ1-pyrroline-5-carboxylate synthetase, that has both γ-glutamyl kinase and γ-glutamyl phosphate reductase activities [PMID 9223347].

Steps:
1. L-glutamine + H2O => L-glutamate + ammonia + H+ (EC 3.5.1.38, 3.5.1.2; GLUTAMIN-RXN)
   enzyme: glutaminase, encoded by HORVU.MOREX.r3.4HG0404270, HORVU.MOREX.r3.6HG0552540
2. L-glutamate + ATP => γ-L-glutamyl 5-phosphate + ADP (EC 2.7.2.11; GLUTKIN-RXN)
   enzyme: glutamate 5-kinase, encoded by HORVU.MOREX.r3.3HG0302060, HORVU.MOREX.r3.1HG0073870
3. γ-L-glutamyl 5-phosphate + NADPH + H+ => L-glutamate 5-semialdehyde + phosphate + NADP+ (EC 1.2.1.41; GLUTSEMIALDEHYDROG-RXN)
   enzyme: glutamate-5-semialdehyde dehydrogenase, encoded by HORVU.MOREX.r3.3HG0302060, HORVU.MOREX.r3.1HG0073870
4. an electron-transfer quinone + L-proline [in] => an electron-transfer quinol + H+ [in] + (S)-1-pyrroline-5-carboxylate [in] (EC 1.5.5.2; RXN-14903; location: inner membrane (sensu Gram-negative Bacteria))
   enzyme: proline dehydrogenase, encoded by HORVU.MOREX.r3.1HG0055890
5. H+ + H2O + (S)-1-pyrroline-5-carboxylate <=> L-glutamate 5-semialdehyde (SPONTPRO-RXN; spontaneous)
6. L-glutamate + L-glutamate 5-semialdehyde => L-ornithine + 2-oxoglutarate (EC 2.6.1.13; ORNITHINE-GLU-AMINOTRANSFERASE-RXN)
   enzyme: ornithine aminotransferase, encoded by HORVU.MOREX.r3.5HG0508270
   follows step 3
7. H2O + L-arginine => urea + L-ornithine (EC 3.5.3.1; ARGINASE-RXN)
   enzyme: arginase, encoded by HORVU.MOREX.r3.2HG0100060
8. L-ornithine + carbamoyl phosphate <=> H+ + L-citrulline + phosphate (EC 2.1.3.3; ORNCARBAMTRANSFER-RXN)
   enzyme: ornithine carbamoyltransferase, encoded by HORVU.MOREX.r3.6HG0607460
   follows step 6

Genes (8): HORVU.MOREX.r3.4HG0404270, HORVU.MOREX.r3.6HG0552540, HORVU.MOREX.r3.3HG0302060, HORVU.MOREX.r3.1HG0073870, HORVU.MOREX.r3.1HG0055890, HORVU.MOREX.r3.5HG0508270, HORVU.MOREX.r3.2HG0100060, HORVU.MOREX.r3.6HG0607460
